Flavin biosynthesis

Organism: Glycine soja
Source: Plant Reactome R-GSO-1119379; GO: FAD biosynthetic process (GO:0006747)

Inferred computationally, by protein orthology, from the curated rice pathway; names of forms and residue numbers follow that pathway's proteins.

Parent pathway: Cofactor biosyntheses

Steps in order:

(1) GTP cyclohydrolase II
Reaction: 3 H2O + GTP → 2,5-diamino-6-(ribosylamino)-4-(3H)-pyrimidinone 5'-phosphate + PPi + HCOOH
Takes place in: cytosol
Catalyst: GTP cyclohydrolase II, GTP cyclohydrolase II activity (EC 3.5.4.25)
Where:
  2,5-diamino-6-(ribosylamino)-4-(3H)-pyrimidinone 5'-phosphate = 2,5-diamino-4-hydroxy-6-(5-phosphoribosylamino)pyrimidine
  HCOOH = formate
  GTP cyclohydrolase II = any of Homologues of riboflavin biosynthesis protein ribAB (LOC_OS02G36340.1), LOC114388296
  Homologues of riboflavin biosynthesis protein ribAB (LOC_OS02G36340.1) = any of LOC114422171, LOC114421391, LOC114385650, LOC114382299, LOC114413083, LOC114424522
Followed by: step 2

(2) diaminohydroxyphosphoribosylaminopyrimidine deaminase
Reaction: 2,5-diamino-6-(ribosylamino)-4-(3H)-pyrimidinone 5'-phosphate + H2O → 5-amino-6-(5'-phosphoribosylamino)uracil + NH3
Takes place in: cytosol
Catalyst: Homologues of riboflavin biosynthesis protein ribD (LOC_OS03G02600.1), diaminohydroxyphosphoribosylaminopyrimidine deaminase activity (EC 3.5.4.26)
Where:
  5-amino-6-(5'-phosphoribosylamino)uracil = 5-amino-6-(5-phospho-beta-D-ribosylamino)uracil
  Homologues of riboflavin biosynthesis protein ribD (LOC_OS03G02600.1) = any of LOC114405753, LOC114418446
Followed by: step 3

(3) 5-amino-6-(5-phosphoribosylamino)uracil reductase
Reaction: 5-amino-6-(5'-phosphoribosylamino)uracil + NADPH + H+ → 5-amino-6-(5'-phosphoribitylamino)uracil + NADP+
Takes place in: cytosol
Catalyst: Homologues of riboflavin biosynthesis protein ribD (LOC_OS03G02600.1), 5-amino-6-(5-phosphoribosylamino)uracil reductase activity (EC 1.1.1.193)
Where:
  5-amino-6-(5'-phosphoribitylamino)uracil = 5-amino-6-(5-phospho-D-ribitylamino)uracil

(4) riboflavin synthase
Reaction: 6,7-dimethyl-8-(1-D-ribityl)lumazine → 5-amino-6-ribitylamino-2,4(1H,3H)-pyrimidinedione + RIB
Takes place in: cytosol
Catalyst: Homologues of riboflavin synthase (LOC_OS04G42000.1), riboflavin synthase activity (EC 2.5.1.9)
Where:
  5-amino-6-ribitylamino-2,4(1H,3H)-pyrimidinedione = 5-amino-6-(D-ribitylamino)uracil
  RIB = riboflavin(1-)
  Homologues of riboflavin synthase (LOC_OS04G42000.1) = any of LOC114421503, LOC114412692
Followed by: step 5

(5) riboflavin kinase
Reaction: RIB + ATP → FMN + ADP
Takes place in: cytosol
Catalyst: riboflavin kinase, riboflavin kinase activity (EC 2.7.1.26)
Where:
  riboflavin kinase = any of Homologues of haloacid dehalogenase-like hydrolase domain-containing protein 1A (LOC_OS10G32730.1), LOC114369452
  Homologues of haloacid dehalogenase-like hydrolase domain-containing protein 1A (LOC_OS10G32730.1) = any of LOC114424555, LOC114419487
Followed by: step 6

(6) FAD synthetase
Reaction: FMN + ATP → FAD + PPi
Takes place in: cytosol
Catalyst: LOC114369452, FMN adenylyltransferase activity (EC 2.7.7.2)

Participating genes (14): LOC114369452, LOC114382299, LOC114385650, LOC114388296, LOC114405753, LOC114412692, LOC114413083, LOC114418446, LOC114419487, LOC114421391, LOC114421503, LOC114422171, LOC114424522, LOC114424555